# Solute transport > carrier-mediated transport > VIT family > metal cation transporter (MEB-type)

Organism: Arabidopsis thaliana
Source: MapMan bin assignment (Mercator4 X4, Ensembl Plants 39)

Genes assigned to this bin (4):
- AT4G27870 (Vacuolar iron transporter (VIT) family protein)
- MEB2 (Vacuolar iron transporter (VIT) family protein)
- MEB1 (vacuolar iron transporter (VIT) family protein)
- AT4G27850 (Glycine-rich protein family)

Identifier: 24.2.12.2
Parent bin: Solute transport > carrier-mediated transport > VIT family
